Fatty acid biosynthesis in Streptomyces roseochromogenus subsp. oscitans DS 12.976

Class: Lipid metabolism. Proteins placed by automatic annotation (unreviewed entries).

Member: beta-ketoacyl-[acyl-carrier-protein] synthase III (EC 2.3.1.180). Genes: fabH (M878_31930, V6K4U2), fabH (M878_07695, V6L1K5)
  malonyl-[ACP] + acetyl-CoA + H(+) = 3-oxobutanoyl-[ACP] + CO2 + CoA [RHEA:12080]
Member: 3-oxoacyl-[acyl-carrier-protein] reductase (EC 1.1.1.100). Genes: M878_35300 (V6JQJ3)
  a (3R)-hydroxyacyl-[ACP] + NADP(+) = a 3-oxoacyl-[ACP] + NADPH + H(+) [RHEA:17397]
Member: beta-ketoacyl-[acyl-carrier-protein] synthase I (EC 2.3.1.41); beta-ketoacyl-[acyl-carrier-protein] synthase II (EC 2.3.1.179). Genes: M878_31920 (V6JVU3)
  a fatty acyl-[ACP] + malonyl-[ACP] + H(+) = a 3-oxoacyl-[ACP] + holo-[ACP] + CO2 [RHEA:22836]
  (9Z)-hexadecenoyl-[ACP] + malonyl-[ACP] + H(+) = 3-oxo-(11Z)-octadecenoyl-[ACP] + holo-[ACP] + CO2 [RHEA:55040]
Other members. Genes: acpP (M878_31925, V6JW91), acpP (M878_17205, V6KFZ1)
